One subsystem of EMBL GEMs Streptomyces prasinopilosus NRRL B 2711, a genome-scale metabolic model of Streptomyces prasinopilosus NRRL B 2711: 5 reactions and 4 genes.
The model file names no subsystems; reactions are grouped by the subsystem or pathway that their identifiers have in BiGG, VMH, KEGG or MetaCyc, so a group may be only a fragment of its pathway.

1. Acetyl CoA C acyltransferase  decanoyl CoA, EC 2.3.1.16
   Acetyl-CoA + Decanoyl CoA <=> 3-Oxododecanoyl-CoA + CoA  (cytosol)

2. Acetyl CoA C acyltransferase  dodecanoyl CoA
   Acetyl-CoA + Dodecanoyl CoA n C120CoA <=> 3-Oxotetradecanoyl-CoA + CoA  (cytosol)

3. Acyl CoA dehydrogenase  decanoyl CoA, EC 1.1.1, 1.3.99.3
   NAD+ + Decanoyl CoA <=> Trans-Dec-2-enoyl-CoA + H+ + NADH  (cytosol)
   Genes: WP_055694314.1 or WP_055695529.1

4. Acyl CoA dehydrogenase  dodecanoyl CoA
   NAD+ + Dodecanoyl CoA n C120CoA <=> H+ + NADH + Trans Dodec 2 enoyl CoA  (cytosol)
   Genes: WP_055694314.1 or WP_055695529.1

5. B-ketoacyl synthetase (n-C14:0), EC 2.3.1.41
   Acetyl-CoA + 17 H+ + 6 Malonyl-CoA + 12 NADPH => 6 CO2 + 7 CoA + 5 H2O + 12 NADP+ + Tetradecanoate (n-C14:0)  (cytosol)
   Genes: WP_055573186.1 and WP_055692893.1

Genes: WP_055694314.1, WP_055695529.1, WP_055573186.1, WP_055692893.1

Subsystem: Lipids